Organism: Porphyromonas uenonis 60-3
Category: Metabolic
Propagated by homology from PW002072

## Description
Adenosine is first incorporated into the cytosol through either a nupG or a nupC transporter. Once in the cytosol, adenosine is degraded into adenine by reacting with a water and a adenosine nucleosidase, releasing a D-ribofuranose and a adenine. The adenine then reacts with a PRPP through a adenine phosphoribosyltransferase resulting in the release of a pyrophosphate and an AMP . The AMP in turn reacts with a water molecule through a AMP nucleosidase resulting in the release of a D-ribofuranose 5-phosphate and a adenine.

## Proteins
Transporter; Thioredoxin; riboflavin synthase; Orotate phosphoribosyltransferase; AMP nucleosidase

## Genes in the diagram
nupG, PORUE0001_1652, ribE, pyrE, PORUE0001_0809

## Compounds and other labels in the diagram
Adenine; Adenosine; Adenosine monophosphate; D-Ribose 5-phosphate; Hydrogen Ion; Magnesium; orotate phosphoribosyltransferase; Phosphoribosyl pyrophosphate; Protein; Pyrophosphate; Thioredoxin; Water; β-D-ribofuranose

## Reactions among these elements
1. Adenosine monophosphate + Water => D-Ribose 5-phosphate + Adenine; catalyst: AMP nucleosidase
2. Adenosine + Water => β-D-ribofuranose + Adenine; catalyst: riboflavin synthase

Pathway: Adenine and Adenosine Salvage III (PW548709)